Nitrate reduction (assimilation) in Ferrimonas balearica DSM 9799

Class: Nitrogen metabolism. Proteins placed by automatic annotation (unreviewed entries).

Member: nitrite reductase (cytochrome; ammonia-forming) (EC 1.7.2.2). Genes: nrfA (Fbal_3383, E1SLN0)
  6 Fe(III)-[cytochrome c] + NH4(+) + 2 H2O = 6 Fe(II)-[cytochrome c] + nitrite + 8 H(+) [RHEA:13089]
